Pyridoxine 5'-phosphate biosynthesis in Pedobacter antarcticus 4BY

Class: Cofactor biosynthesis. Proteins placed by automatic annotation (unreviewed entries).

Sub-pathway: pyridoxine 5'-phosphate from D-erythrose 4-phosphate
Step 3 of 5: phosphoserine transaminase (EC 2.6.1.52). Genes: serC (N180_07525, A0A081PKV8)
  4-(phosphooxy)-L-threonine + 2-oxoglutarate = (R)-3-hydroxy-2-oxo-4-phosphooxybutanoate + L-glutamate [RHEA:16573]
  O-phospho-L-serine + 2-oxoglutarate = 3-phosphooxypyruvate + L-glutamate [RHEA:14329]
Step 5 of 5: pyridoxine 5'-phosphate synthase (EC 2.6.99.2). Genes: pdxJ (N180_13600, A0A081PE63)
  3-amino-2-oxopropyl phosphate + 1-deoxy-D-xylulose 5-phosphate = pyridoxine 5'-phosphate + phosphate + 2 H2O + H(+) [RHEA:15265]
